Galactose metabolism - Aggregatibacter actinomycetemcomitans D11S-1
KEGG pathway aat00052
Organism: Aggregatibacter actinomycetemcomitans D11S-1 (Prokaryotes > Bacteria > other Gammaproteobacteria > Aggregatibacter)
Projected from a reference pathway through KEGG orthologs, so not all of it need apply to this organism.
Class: Metabolism > Carbohydrate metabolism

Galactose degradation, Leloir pathway, galactose => alpha-D-glucose-1P (module M00632, complete in this genome)
(1) D-Galactose <=> alpha-D-Galactose (R10619, EC 5.1.3.3). Catalysed by aldose 1-epimerase: galM (D11S_0853).
(2) alpha-D-Galactose => alpha-D-Galactose 1-phosphate. ATP + alpha-D-Galactose <=> ADP + alpha-D-Galactose 1-phosphate (R01092, EC 2.7.1.6). Catalysed by galactokinase: D11S_0852.
(3) alpha-D-Galactose 1-phosphate + UDP-glucose <=> UDP-alpha-D-galactose + D-Glucose 1-phosphate. UDP-glucose + alpha-D-Galactose 1-phosphate <=> D-Glucose 1-phosphate + UDP-alpha-D-galactose (R00955, EC 2.7.7.12). Catalysed by UDPglucose--hexose-1-phosphate uridylyltransferase: D11S_0851.
(4) UDP-alpha-D-galactose <=> UDP-glucose. UDP-glucose <=> UDP-alpha-D-galactose (R00291, EC 5.1.3.2). Catalysed by UDP-glucose 4-epimerase: D11S_1175.

Further reactions
* D-Tagatose 6-phosphate <=> D-Tagatose 1,6-bisphosphate. D-Tagatose 6-phosphate + ATP <=> D-Tagatose 1,6-bisphosphate + ADP (R03236, EC 2.7.1.11). Catalysed by 6-phosphofructokinase 1: D11S_1956.
* D-Tagatose 1,6-bisphosphate <=> Glycerone phosphate + D-Glyceraldehyde 3-phosphate (R01069, EC 4.1.2.40). Catalysed by D-tagatose-1,6-bisphosphate aldolase subunit GatZ/KbaZ: D11S_1284.
* D-Tagatose 6-phosphate <=> D-Tagatose 1,6-bisphosphate. CTP + D-Tagatose 6-phosphate <=> CDP + D-Tagatose 1,6-bisphosphate (R03237, EC 2.7.1.11). Catalysed by 6-phosphofructokinase 1: D11S_1956.
* D-Tagatose 6-phosphate <=> D-Tagatose 1,6-bisphosphate. UTP + D-Tagatose 6-phosphate <=> UDP + D-Tagatose 1,6-bisphosphate (R03238, EC 2.7.1.11). Catalysed by 6-phosphofructokinase 1: D11S_1956.
* D-Tagatose 6-phosphate <=> D-Tagatose 1,6-bisphosphate. ITP + D-Tagatose 6-phosphate <=> IDP + D-Tagatose 1,6-bisphosphate (R03239, EC 2.7.1.11). Catalysed by 6-phosphofructokinase 1: D11S_1956.
* Lactose => alpha-D-Glucose + D-Galactose. Lactose + H2O <=> alpha-D-Glucose + D-Galactose (R01678, EC 3.2.1.23). Catalysed by beta-galactosidase: D11S_1055.
* Galactan => D-Galactose. Galactan + H2O <=> D-Galactose + Galactan (R01105, EC 3.2.1.23). Catalysed by beta-galactosidase: D11S_1055.
* Sucrose => D-Glucose + D-Fructose. Sucrose + H2O <=> D-Fructose + D-Glucose (R00801, EC 3.2.1.20). Catalysed by alpha-glucosidase: D11S_1514.
* D-Glucose 1-phosphate <=> UDP-glucose. UTP + D-Glucose 1-phosphate <=> Diphosphate + UDP-glucose (R00289, EC 2.7.7.9). Catalysed by UTP--glucose-1-phosphate uridylyltransferase: D11S_0652.

Compounds on the reference map, across all species
UDP-glucose; D-Glucose; UDP-alpha-D-galactose; D-Fructose 6-phosphate; Sucrose; D-Fructose; D-Glucose 1-phosphate; Glycerone phosphate; Glycerol; D-Glyceraldehyde 3-phosphate; D-Galactose; myo-Inositol; D-Mannose; Lactose; alpha-D-Glucose; alpha-D-Galactose 1-phosphate; Raffinose; D-Glyceraldehyde; alpha-D-Glucose 6-phosphate; D-Sorbitol; D-Tagatose; D-Galactonate; alpha-D-Galactose; D-Tagatose 6-phosphate; D-Galactose 6-phosphate; N-Acetyl-D-galactosamine; 2-Dehydro-3-deoxy-D-galactonate; alpha-D-Galactosyl-(1->3)-1D-myo-inositol; 2-Dehydro-3-deoxy-6-phospho-D-galactonate; Stachyose; Galactitol; D-Galactosamine; D-Galactono-1,5-lactone; D-Galactono-1,4-lactone; UDP-alpha-D-galactofuranose; D-Tagatose 1,6-bisphosphate; Lactose 6'-phosphate; Melibiitol; Epimelibiose; 3-beta-D-Galactosyl-sn-glycerol; Melibiose; D-Gal alpha 1->6D-Gal alpha 1->6D-Glucose; Galactan; Galactitol 1-phosphate; N-Acetyl-D-galactosamine 6-phosphate; D-Galactosamine 6-phosphate

Modules complete in this genome
* Galactose degradation, Leloir pathway, galactose => alpha-D-glucose-1P (M00632)
* UDP-Gal biosynthesis, Gal => UDP-Gal (M00554)

Related pathways
* Glycolysis / Gluconeogenesis; Pentose phosphate pathway; Pentose and glucuronate interconversions; Fructose and mannose metabolism; Amino sugar and nucleotide sugar metabolism
